Pyridoxine (vitamin B6) biosynthesis in Selaginella moellendorffii

Organism: Selaginella moellendorffii. PlantSEED functional roles with their genes and reactions; genes were assigned by protein similarity to curated Arabidopsis enzymes.

Pyridoxal reductase (EC 1.1.1.65)
  genes: 177176
  NADP + Pyridoxol <=> NADPH + H+ + Pyridoxal
Pyridoxal kinase (EC 2.7.1.35)
  genes: 170710
  ATP + Pyridoxol <=> ADP + H+ + Pyridoxine phosphate
  ATP + PM <=> ADP + H+ + Pyridoxamine phosphate
  ATP + Pyridoxal <=> ADP + Pyridoxal phosphate + H+
Pyridoxamine 5'-phosphate oxidase (EC 1.4.3.5)
  genes: 81184
  O2 + Pyridoxine phosphate => Pyridoxal phosphate + H2O2
  H2O + O2 + Pyridoxamine phosphate => NH3 + Pyridoxal phosphate + H2O2
Pyridoxine biosynthesis glutamine amidotransferase, glutaminase subunit (EC 2.4.2.-)
  genes: 165081
  L-Glutamine + ribose-5-phosphate + Glyceraldehyde3-phosphate => 3 H2O + Phosphate + Pyridoxal phosphate + L-Glutamate + H+
Pyridoxine biosynthesis glutamine amidotransferase, synthase subunit (EC 2.4.2.-)
  genes: 146305
  L-Glutamine + ribose-5-phosphate + Glyceraldehyde3-phosphate => 3 H2O + Phosphate + Pyridoxal phosphate + L-Glutamate + H+

Class: Cofactors

MetaCyc pathways covered: pyridoxal 5'-phosphate salvage I; pyridoxal 5'-phosphate biosynthesis II